Organism: Fusarium mundagurra. Proteins placed by automatic annotation (unreviewed entries).

Member: glutathione gamma-glutamate hydrolase (EC 3.4.19.13); gamma-glutamyltransferase (EC 2.3.2.2). Genes: FMUND_11074 (A0A8H5Y7L1), FMUND_5611 (A0A8H5YRP6)
  an S-substituted glutathione + H2O = an S-substituted L-cysteinylglycine + L-glutamate [RHEA:59468]
  an N-terminal (5-L-glutamyl)-[peptide] + an alpha-amino acid = 5-L-glutamyl amino acid + an N-terminal L-alpha-aminoacyl-[peptide] [RHEA:23904]
  glutathione + H2O = L-cysteinylglycine + L-glutamate [RHEA:28807]

Pathway: glutathione metabolism (sulfur metabolism) in Fusarium mundagurra.
